MapMan bin: Protein translocation > nucleus > nucleocytoplasmic transport > cargo receptor activities > transport karyopherin (TNPO3)
Species: Populus trichocarpa
Database: MapMan bin assignment (PLAZA 5.0)
Identifier: 23.5.1.2.15
Parent bin: Protein translocation > nucleus > nucleocytoplasmic transport > cargo receptor activities

Genes assigned to this bin (3):
- LOC7483462 (transportin MOS14)
- LOC7458001 (transportin MOS14)
- LOC7474860 (transportin MOS14)
